EMBL GEMs Spongiibacterium flavum DSM 22638: Transport, Inner Membrane
Organism: Spongiibacterium flavum DSM 22638
80 reactions and 23 genes.
The model file names no subsystems; reactions are grouped by the subsystem or pathway that their identifiers have in BiGG, VMH, KEGG or MetaCyc, so a group may be only a fragment of its pathway.

1. 1,2 diacylglycerol transport via flipping (periplasm to cytoplasm, n-C12:0) (12DGR120tipp)
   1,2-Diacyl-sn-glycerol (didodecanoyl, n-C12:0) [periplasm] → 1,2-Diacyl-sn-glycerol (didodecanoyl, n-C12:0) [cytosol]

2. 1,2 diacylglycerol transport via flipping (periplasm to cytoplasm, n-C14:0) (12DGR140tipp)
   1,2-Diacyl-sn-glycerol (ditetradecanoyl, n-C14:0) [periplasm] → 1,2-Diacyl-sn-glycerol (ditetradecanoyl, n-C14:0) [cytosol]

3. 1,2 diacylglycerol transport via flipping (periplasm to cytoplasm, n-C14:1) (12DGR141tipp)
   1,2-Diacyl-sn-glycerol (ditetradec-7-enoyl, n-C14:1) [periplasm] → 1,2-Diacyl-sn-glycerol (ditetradec-7-enoyl, n-C14:1) [cytosol]

4. 1,2 diacylglycerol transport via flipping (periplasm to cytoplasm, n-C16:0) (12DGR160tipp)
   1,2-Diacyl-sn-glycerol (dihexadecanoyl, n-C16:0) [periplasm] → 1,2-Diacyl-sn-glycerol (dihexadecanoyl, n-C16:0) [cytosol]

5. 1,2 diacylglycerol transport via flipping (periplasm to cytoplasm, n-C16:1) (12DGR161tipp)
   1,2-Diacyl-sn-glycerol (dihexadec-9-enoyl, n-C16:1) [periplasm] → 1,2-Diacyl-sn-glycerol (dihexadec-9-enoyl, n-C16:1) [cytosol]

6. 1,2 diacylglycerol transport via flipping (periplasm to cytoplasm, n-C18:0) (12DGR180tipp)
   1,2-Diacyl-sn-glycerol (dioctadecanoyl, n-C18:0) [periplasm] → 1,2-Diacyl-sn-glycerol (dioctadecanoyl, n-C18:0) [cytosol]

7. 1,2 diacylglycerol transport via flipping (periplasm to cytoplasm, n-C18:1) (12DGR181tipp)
   1,2-Diacyl-sn-glycerol (dioctadec-11-enoyl, n-C18:1) [periplasm] → 1,2-Diacyl-sn-glycerol (dioctadec-11-enoyl, n-C18:1) [cytosol]

8. 2-Acyl-sn-glycero-3-phosphoethanolamine (n-C12:0) transporter via facilitated diffusion (periplasm) (2AGPE120tipp)
   2-Acyl-sn-glycero-3-phosphoethanolamine (n-C12:0) [periplasm] → 2-Acyl-sn-glycero-3-phosphoethanolamine (n-C12:0) [cytosol]

9. 2-Acyl-sn-glycero-3-phosphoethanolamine (n-C14:0) transporter via facilitated diffusion (periplasm) (2AGPE140tipp)
   2-Acyl-sn-glycero-3-phosphoethanolamine (n-C14:0) [periplasm] → 2-Acyl-sn-glycero-3-phosphoethanolamine (n-C14:0) [cytosol]

10. 2-Acyl-sn-glycero-3-phosphoethanolamine (n-C14:1) transporter via facilitated diffusion (periplasm) (2AGPE141tipp)
   2-Acyl-sn-glycero-3-phosphoethanolamine (n-C14:1) [periplasm] → 2-Acyl-sn-glycero-3-phosphoethanolamine (n-C14:1) [cytosol]

11. 2-Acyl-sn-glycero-3-phosphoethanolamine (n-C18:0) transporter via facilitated diffusion (periplasm) (2AGPE180tipp)
   2-Acyl-sn-glycero-3-phosphoethanolamine (n-C18:0) [periplasm] → 2-Acyl-sn-glycero-3-phosphoethanolamine (n-C18:0) [cytosol]

12. 2-Acyl-sn-glycero-3-phosphoglycerol (n-C16:1) transporter via facilitated diffusion (periplasm) (2AGPG161tipp)
   2-Acyl-sn-glycero-3-phosphoglycerol (n-C16:1) [periplasm] → 2-Acyl-sn-glycero-3-phosphoglycerol (n-C16:1) [cytosol]

13. 2-Acyl-sn-glycero-3-phosphoglycerol (n-C18:1) transporter via facilitated diffusion (periplasm) (2AGPG181tipp)
   2-Acyl-sn-glycero-3-phosphoglycerol (n-C18:1) [periplasm] → 2-Acyl-sn-glycero-3-phosphoglycerol (n-C18:1) [cytosol]

14. H+/Isovalerate symport (periplasm) (3MBt2pp)
   H+ [periplasm] + 3-Methylbutanoic acid [periplasm] → H+ [cytosol] + 3-Methylbutanoic acid [cytosol]
   Genes: WP_073176950.1

15. Na+/Isovalerate symport (periplasm) (3MBt4pp)
   Sodium [periplasm] + 3-Methylbutanoic acid [periplasm] → Sodium [cytosol] + 3-Methylbutanoic acid [cytosol]
   Genes: WP_073176950.1

16. 5-Dehydro-D-gluconate transport via proton symport, reversible (periplasm) (5DGLCNt2rpp)
   5-Dehydro-D-gluconate [periplasm] + H+ [periplasm] ⇌ 5-Dehydro-D-gluconate [cytosol] + H+ [cytosol]
   Genes: WP_073176380.1

17. Acetoacetate transport via proton symport  (periplasm) (ACACt2pp)
   Acetoacetate [periplasm] + H+ [periplasm] ⇌ Acetoacetate [cytosol] + H+ [cytosol]
   Genes: WP_073178030.1

18. Acetate reversible transport via proton symport (periplasm) (ACt2rpp)
   Acetate [periplasm] + H+ [periplasm] ⇌ Acetate [cytosol] + H+ [cytosol]
   Genes: WP_073176950.1

19. Na+/Acetate symport (periplasm) (ACt4pp)
   Acetate [periplasm] + Sodium [periplasm] ⇌ Acetate [cytosol] + Sodium [cytosol]
   Genes: WP_073176950.1

20. D-alanyl-D-alanine (DalaDala) transport via ABC system (periplasm) (ALAALAabcpp)
   ATP [cytosol] + H2O [cytosol] + D-Alanyl-D-alanine [periplasm] → ADP [cytosol] + D-Alanyl-D-alanine [cytosol] + H+ [cytosol] + Phosphate [cytosol]

21. L-aspartate transport in via proton symport (periplasm) (ASPt2pp)
   L-Aspartate [periplasm] + H+ [periplasm] → L-Aspartate [cytosol] + H+ [cytosol]
   Genes: WP_073176522.1

22. Butyrate transport via proton symport, reversible (periplasm) (BUTt2rpp)
   Butyrate (n-C4:0) [periplasm] + H+ [periplasm] ⇌ Butyrate (n-C4:0) [cytosol] + H+ [cytosol]
   Genes: WP_073176950.1 or WP_073178030.1

23. Butyrate transport via sodium symport (periplasm) (BUTt4pp)
   Butyrate (n-C4:0) [periplasm] + Sodium [periplasm] → Butyrate (n-C4:0) [cytosol] + Sodium [cytosol]
   Genes: WP_073176950.1

24. L-Cysteinylglycine (Cys-Gly) transport via ABC system (periplasm) (CGLYabcpp)
   ATP [cytosol] + H2O [cytosol] + Cys-Gly [periplasm] → ADP [cytosol] + Cys-Gly [cytosol] + H+ [cytosol] + Phosphate [cytosol]

25. CO2 transporter via diffusion (periplasm) (CO2tpp)
   CO2 [periplasm] ⇌ CO2 [cytosol]
   Genes: none (spontaneous)

26. Ethanol reversible transport via diffusion (periplasm) (ETOHtrpp)
   Ethanol [periplasm] ⇌ Ethanol [cytosol]
   Genes: none (spontaneous)

27. Fatty-acid--CoA ligase (isobutanoate transport via vectoral Co-A coupling) (FACOAL40It2pp)
   ATP [cytosol] + CoA [cytosol] + H+ [periplasm] + Isobutyrate [periplasm] → AMP [cytosol] + H+ [cytosol] + Diphosphate [cytosol] + Isobutyryl-CoA [cytosol]

28. Iron (II) transport via ABC system (GTP) (periplasm) (FE2Gabcpp)
   GTP [cytosol] + H2O [cytosol] + Fe2+ [periplasm] → Fe2+ [cytosol] + GDP [cytosol] + H+ [cytosol] + Phosphate [cytosol]
   Genes: WP_073177389.1

29. Iron (III) transport via ABC system (GTP) (periplasm) (FE3Gabcpp)
   GTP [cytosol] + H2O [cytosol] + Fe3+ [periplasm] → Fe3+ [cytosol] + GDP [cytosol] + H+ [cytosol] + Phosphate [cytosol]
   Genes: WP_073177389.1

30. Enterochelin transport2 via ABC system periplasm (FEENTER2tpp)
   ATP [cytosol] + Enterochelin [cytosol] + H2O [cytosol] → ADP [cytosol] + H+ [cytosol] + Phosphate [cytosol] + Enterochelin [periplasm]
   Genes: WP_073178001.1

31. L-fucose transport via proton symport (periplasm) (FUCtpp)
   L-Fucose [periplasm] + H+ [periplasm] ⇌ L-Fucose [cytosol] + H+ [cytosol]
   Genes: WP_073179743.1

32. D-galactose transport in via proton symport (periplasm) (GALt2pp)
   D-Galactose [periplasm] + H+ [periplasm] → D-Galactose [cytosol] + H+ [cytosol]
   Genes: WP_073179154.1

33. D-galacturonate transport via proton symport, reversible (periplasm) (GALURt2rpp)
   D-Galacturonate [periplasm] + H+ [periplasm] ⇌ D-Galacturonate [cytosol] + H+ [cytosol]
   Genes: WP_073176137.1

34. D-gluconate transport via proton symport, reversible (periplasm) (GLCNt2rpp)
   D-Gluconate [periplasm] + H+ [periplasm] ⇌ D-Gluconate [cytosol] + H+ [cytosol]
   Genes: WP_073176320.1 or WP_073176380.1

35. D-glucose transport in via proton symport (periplasm) (GLCt2pp)
   D-Glucose [periplasm] + H+ [periplasm] → D-Glucose [cytosol] + H+ [cytosol]
   Genes: WP_073179154.1 or WP_084732504.1

36. D-glucuronate transport via proton symport, reversible (periplasm) (GLCURt2rpp)
   D-Glucuronate [periplasm] + H+ [periplasm] ⇌ D-Glucuronate [cytosol] + H+ [cytosol]
   Genes: WP_073176137.1

37. L-glutamate transport via proton symport, reversible (periplasm) (GLUt2rpp)
   L-Glutamate [periplasm] + H+ [periplasm] ⇌ L-Glutamate [cytosol] + H+ [cytosol]
   Genes: WP_073176522.1

38. Glycerol transport via channel (periplasm) (GLYCtpp)
   Glycerol [cytosol] ⇌ Glycerol [periplasm]
   Genes: none (spontaneous)

39. H2O transport via diffusion (periplasm) (H2Otpp)
   H2O [periplasm] ⇌ H2O [cytosol]
   Genes: none (spontaneous)

40. Hexanoate transport via proton symport, reversible (periplasm) (HEXt2rpp)
   H+ [periplasm] + Hexanoate (n-C6:0) [periplasm] ⇌ H+ [cytosol] + Hexanoate (n-C6:0) [cytosol]
   Genes: WP_073178030.1

41. L-idonate transport via proton symport, reversible (periplasm) (IDONt2rpp), EC 3.6.3
   H+ [periplasm] + L-Idonate [periplasm] ⇌ H+ [cytosol] + L-Idonate [cytosol]
   Genes: WP_073176380.1

42. L-isoleucine reversible transport via proton symport (periplasm) (ILEt2rpp)
   H+ [periplasm] + L-Isoleucine [periplasm] ⇌ H+ [cytosol] + L-Isoleucine [cytosol]
   Genes: WP_073181921.1

43. Na+/myo-inositol symporter (periplasm) (INOSTt4pp)
   Myo-Inositol [periplasm] + Sodium [periplasm] → Myo-Inositol [cytosol] + Sodium [cytosol]
   Genes: WP_073178023.1

44. KDO(2)-lipid IV A transport via ABC system (periplasm) (K2L4Aabcpp)
   ATP [cytosol] + H2O [cytosol] + KDO(2)-lipid IV(A) [cytosol] → ADP [cytosol] + H+ [cytosol] + Phosphate [cytosol] + KDO(2)-lipid IV(A) [periplasm]
   Genes: WP_073175893.1 or WP_073176250.1

45. L-leucine reversible transport via proton symport (periplasm) (LEUt2rpp)
   H+ [periplasm] + L-Leucine [periplasm] ⇌ H+ [cytosol] + L-Leucine [cytosol]
   Genes: WP_073181921.1

46. L-lysine transport out via proton antiport (cytoplasm to periplasm) (LYSt3pp)
   L-Lysine [cytosol] + H+ [periplasm] → H+ [cytosol] + L-Lysine [periplasm]
   Genes: WP_073175971.1

47. Melibiose transport in via symport (periplasm) (MELIBt2pp)
   H+ [periplasm] + Melibiose [periplasm] → H+ [cytosol] + Melibiose [cytosol]
   Genes: WP_073176161.1

48. Methanol reversible transport via diffusion (periplasm) (MEOHtrpp)
   Methanol [periplasm] ⇌ Methanol [cytosol]
   Genes: none (spontaneous)

49. Phosphatidate transport via ABC system (n-C12:0, periplasm) (PA120abcpp)
   ATP [cytosol] + H2O [cytosol] + 1,2-didodecanoyl-sn-glycerol 3-phosphate [cytosol] → ADP [cytosol] + H+ [cytosol] + Phosphate [cytosol] + 1,2-didodecanoyl-sn-glycerol 3-phosphate [periplasm]
   Genes: WP_073175893.1 or WP_073176250.1

50. Phosphatidate transport via ABC system (n-C14:0, periplasm) (PA140abcpp)
   ATP [cytosol] + H2O [cytosol] + 1,2-ditetradecanoyl-sn-glycerol 3-phosphate [cytosol] → ADP [cytosol] + H+ [cytosol] + Phosphate [cytosol] + 1,2-ditetradecanoyl-sn-glycerol 3-phosphate [periplasm]
   Genes: WP_073175893.1 or WP_073176250.1

51. Phosphatidate transport via ABC system (n-C14:1, periplasm) (PA141abcpp)
   ATP [cytosol] + H2O [cytosol] + 1,2-ditetradec-7-enoyl-sn-glycerol 3-phosphate [cytosol] → ADP [cytosol] + H+ [cytosol] + Phosphate [cytosol] + 1,2-ditetradec-7-enoyl-sn-glycerol 3-phosphate [periplasm]
   Genes: WP_073175893.1 or WP_073176250.1

52. Phosphatidate transport via ABC system (n-C16:0, periplasm) (PA160abcpp)
   ATP [cytosol] + H2O [cytosol] + 1,2-dihexadecanoyl-sn-glycerol 3-phosphate [cytosol] → ADP [cytosol] + H+ [cytosol] + Phosphate [cytosol] + 1,2-dihexadecanoyl-sn-glycerol 3-phosphate [periplasm]
   Genes: WP_073175893.1 or WP_073176250.1

53. Phosphatidate transport via ABC system (n-C16:1, periplasm) (PA161abcpp)
   ATP [cytosol] + H2O [cytosol] + 1,2-dihexadec-9-enoyl-sn-glycerol 3-phosphate [cytosol] → ADP [cytosol] + H+ [cytosol] + Phosphate [cytosol] + 1,2-dihexadec-9-enoyl-sn-glycerol 3-phosphate [periplasm]
   Genes: WP_073175893.1 or WP_073176250.1

54. Phosphatidate transport via ABC system (n-C18:0, periplasm) (PA180abcpp)
   ATP [cytosol] + H2O [cytosol] + 1,2-dioctadecanoyl-sn-glycerol 3-phosphate [cytosol] → ADP [cytosol] + H+ [cytosol] + Phosphate [cytosol] + 1,2-dioctadecanoyl-sn-glycerol 3-phosphate [periplasm]
   Genes: WP_073175893.1 or WP_073176250.1

55. Phosphatidate transport via ABC system (n-C18:1, periplasm) (PA181abcpp)
   ATP [cytosol] + H2O [cytosol] + 1,2-dioctadec-11-enoyl-sn-glycerol 3-phosphate [cytosol] → ADP [cytosol] + H+ [cytosol] + Phosphate [cytosol] + 1,2-dioctadec-11-enoyl-sn-glycerol 3-phosphate [periplasm]
   Genes: WP_073175893.1 or WP_073176250.1

56. Phosphatidylethanolamine transport via ABC system (n-C12:0, periplasm) (PE120abcpp)
   ATP [cytosol] + H2O [cytosol] + Phosphatidylethanolamine (didodecanoyl, n-C12:0) [cytosol] → ADP [cytosol] + H+ [cytosol] + Phosphate [cytosol] + Phosphatidylethanolamine (didodecanoyl, n-C12:0) [periplasm]
   Genes: WP_073175893.1 or WP_073176250.1 or WP_073177910.1

57. Phosphatidylethanolamine transport via ABC system (n-C14:0, periplasm) (PE140abcpp)
   ATP [cytosol] + H2O [cytosol] + Phosphatidylethanolamine (ditetradecanoyl, n-C14:0) [cytosol] → ADP [cytosol] + H+ [cytosol] + Phosphate [cytosol] + Phosphatidylethanolamine (ditetradecanoyl, n-C14:0) [periplasm]
   Genes: WP_073175893.1 or WP_073176250.1

58. Phosphatidylethanolamine transport via ABC system (n-C14:1, periplasm) (PE141abcpp)
   ATP [cytosol] + H2O [cytosol] + Phosphatidylethanolamine (ditetradec-7-enoyl, n-C14:1) [cytosol] → ADP [cytosol] + H+ [cytosol] + Phosphate [cytosol] + Phosphatidylethanolamine (ditetradec-7-enoyl, n-C14:1) [periplasm]
   Genes: WP_073175893.1 or WP_073176250.1

59. Phosphatidylethanolamine transport via ABC system (n-C16:0, periplasm) (PE160abcpp)
   ATP [cytosol] + H2O [cytosol] + Phosphatidylethanolamine (dihexadecanoyl, n-C16:0) [cytosol] → ADP [cytosol] + H+ [cytosol] + Phosphate [cytosol] + Phosphatidylethanolamine (dihexadecanoyl, n-C16:0) [periplasm]
   Genes: WP_073175893.1 or WP_073176250.1 or WP_073177910.1

60. Phosphatidylethanolamine transport via ABC system (n-C16:1, periplasm) (PE161abcpp)
   ATP [cytosol] + H2O [cytosol] + Phosphatidylethanolamine (dihexadec-9enoyl, n-C16:1) [cytosol] → ADP [cytosol] + H+ [cytosol] + Phosphate [cytosol] + Phosphatidylethanolamine (dihexadec-9enoyl, n-C16:1) [periplasm]
   Genes: WP_073175893.1 or WP_073176250.1 or WP_073177910.1

61. Phosphatidylethanolamine transport via ABC system (n-C18:0, periplasm) (PE180abcpp)
   ATP [cytosol] + H2O [cytosol] + Phosphatidylethanolamine (dioctadecanoyl, n-C18:0) [cytosol] → ADP [cytosol] + H+ [cytosol] + Phosphate [cytosol] + Phosphatidylethanolamine (dioctadecanoyl, n-C18:0) [periplasm]
   Genes: WP_073175893.1 or WP_073176250.1 or WP_073177910.1

62. Phosphatidylethanolamine transport via ABC system (n-C18:1, periplasm) (PE181abcpp)
   ATP [cytosol] + H2O [cytosol] + Phosphatidylethanolamine (dioctadec-11-enoyl, n-C18:1) [cytosol] → ADP [cytosol] + H+ [cytosol] + Phosphate [cytosol] + Phosphatidylethanolamine (dioctadec-11-enoyl, n-C18:1) [periplasm]
   Genes: WP_073175893.1 or WP_073176250.1 or WP_073177910.1

63. Phosphatidylglycerophosphate transport via ABC system (n-C16:1, periplasm) (PGP161abcpp)
   ATP [cytosol] + H2O [cytosol] + Phosphatidylglycerophosphate (dihexadec-9-enoyl, n-C16:1) [cytosol] → ADP [cytosol] + H+ [cytosol] + Phosphate [cytosol] + Phosphatidylglycerophosphate (dihexadec-9-enoyl, n-C16:1) [periplasm]
   Genes: WP_073175893.1 or WP_073176250.1 or WP_073177910.1

64. Phosphatidylglycerophosphate transport via ABC system (n-C18:1, periplasm) (PGP181abcpp)
   ATP [cytosol] + H2O [cytosol] + Phosphatidylglycerophosphate (dioctadec-11-enoyl, n-C18:1) [cytosol] → ADP [cytosol] + H+ [cytosol] + Phosphate [cytosol] + Phosphatidylglycerophosphate (dioctadec-11-enoyl, n-C18:1) [periplasm]
   Genes: WP_073175893.1 or WP_073176250.1 or WP_073177910.1

65. Inorganic diphosphatase (one proton translocation) (periplasm) (PPA_1pp), EC 3.6.1.1
   H2O [cytosol] + Diphosphate [cytosol] → 2 Phosphate [cytosol] + H+ [periplasm]
   Genes: WP_073180325.1

66. H+/Propionate symporter (periplasm) (PPAt2pp)
   H+ [periplasm] + Propionate (n-C3:0) [periplasm] → H+ [cytosol] + Propionate (n-C3:0) [cytosol]
   Genes: WP_073176950.1

67. Na+/Propionate symporter (periplasm) (PPAt4pp)
   Sodium [periplasm] + Propionate (n-C3:0) [periplasm] → Sodium [cytosol] + Propionate (n-C3:0) [cytosol]
   Genes: WP_073176632.1 or WP_073176950.1

68. L-proline reversible transport via proton symport (periplasm) (PROt2rpp)
   H+ [periplasm] + L-Proline [periplasm] ⇌ H+ [cytosol] + L-Proline [cytosol]

69. Na+/Proline-L symporter (periplasm) (PROt4pp)
   Sodium [periplasm] + L-Proline [periplasm] → Sodium [cytosol] + L-Proline [cytosol]
   Genes: WP_073176632.1

70. Pyruvate reversible transport via proton symport (periplasm) (PYRt2rpp)
   H+ [periplasm] + Pyruvate [periplasm] ⇌ H+ [cytosol] + Pyruvate [cytosol]
   Genes: WP_073176950.1

71. Pyruvate transport via sodium symport (PYRt4pp)
   Sodium [periplasm] + Pyruvate [periplasm] → Sodium [cytosol] + Pyruvate [cytosol]
   Genes: WP_073176950.1

72. Salmochelin S4 transport via ABC system periplasm (SALCHS4abcpp)
   ATP [cytosol] + H2O [cytosol] + Salmochelin-S4 [cytosol] → ADP [cytosol] + H+ [cytosol] + Phosphate [cytosol] + Salmochelin-S4 [periplasm]
   Genes: WP_073178001.1

73. Salmochelin SX facilitated transport periplasm (SALCHSXtpp)
   Salmochelin-SX [periplasm] ⇌ Salmochelin-SX [cytosol]

74. D Tartrate facilitated transport periplasm (TARTRDtpp)
   D-tartrate [periplasm] ⇌ D-tartrate [cytosol]

75. L-valine reversible transport via proton symport (periplasm) (VALt2rpp)
   H+ [periplasm] + L-Valine [periplasm] ⇌ H+ [cytosol] + L-Valine [cytosol]
   Genes: WP_073181921.1

76. D-xylose transport in via proton symport (periplasm) (XYLt2pp)
   H+ [periplasm] + D-Xylose [periplasm] → H+ [cytosol] + D-Xylose [cytosol]
   Genes: WP_073179154.1

77. D-arabinose transport via ABC system (periplasm) (DARBabcpp)
   ATP [cytosol] + H2O [cytosol] + D Arabinose [periplasm] → ADP [cytosol] + H+ [cytosol] + Phosphate [cytosol] + D Arabinose [cytosol]

78. D-arabinose transport via proton antiport (periplasm) (DARBt3ipp)
   H+ [periplasm] + D Arabinose [cytosol] → H+ [cytosol] + D Arabinose [periplasm]
   Genes: WP_073177877.1

79. Indole transport via proton symport, irreversible (periplasm) (INDOLEt2pp)
   H+ [cytosol] + Indole [cytosol] → H+ [periplasm] + Indole [periplasm]
   Genes: WP_073179685.1 or WP_073179861.1

80. Indole transport via proton symport, reversible (periplasm) (INDOLEt2rpp)
   H+ [periplasm] + Indole [periplasm] ⇌ H+ [cytosol] + Indole [cytosol]